Purine nucleoside salvage in Escherichia coli APEC O1

Class: Purine metabolism. Proteins placed by automatic annotation (unreviewed entries).

Other members. Genes: xapA (APECO1_4138, A0A0H2Z145)
